Organism: Lotus japonicus
Source: MapMan bin assignment (PLAZA 5.0)

Genes assigned to this bin (3):
- Lj4g0027524
- Lj1g0012566
- Lj6g0023399

MapMan bin: Phytohormone action > signalling peptides > NCRP (non-cysteine-rich-peptide) category > CLE-TDIF-peptide activity > TDIF-precursor polypeptide
Identifier: 11.10.1.9.1
Parent bin: Phytohormone action > signalling peptides > NCRP (non-cysteine-rich-peptide) category > CLE-TDIF-peptide activity
